Non-homologous end-joining - Scyliorhinus torazame (cloudy catshark)
KEGG pathway stoz03450
Organism: Scyliorhinus torazame (cloudy catshark) (Eukaryotes > Animals > other Vertebrates > Cartilaginous fishes)
Projected from a reference pathway through KEGG orthologs, so not all of it need apply to this organism.
Only part of this genome's gene assignments is listed here.
Class: Genetic Information Processing > Replication and repair

Genes:
- fen1 (140419727): flap endonuclease-1 [K04799; EC 3.1.-.-]
